1,6-anhydro-N-acetylmuramate degradation in Maricaulis salignorans

Class: Amino-sugar metabolism. Proteins placed by automatic annotation (unreviewed entries).

Member: anhydro-N-acetylmuramic acid kinase (EC 2.7.1.170). Genes: anmK (SAMN04488568_11518, A0A1G9UGL5)
  1,6-anhydro-N-acetyl-beta-muramate + ATP + H2O = N-acetyl-D-muramate 6-phosphate + ADP + H(+) [RHEA:24952]
